Propanoate metabolism - Mirounga angustirostris (Northern elephant seal)
KEGG pathway mano00640
Organism: Mirounga angustirostris (Northern elephant seal) (Eukaryotes > Animals > Mammals > Carnivora)
Genes are placed on KEGG's reference pathway by orthology. The organism may not use every step.
Only part of this genome's gene assignments is listed here.
Class: Metabolism > Carbohydrate metabolism

Malonate semialdehyde pathway, propanoyl-CoA => acetyl-CoA (module M00013, partly present):
Step 1: Propanoyl-CoA <=> Propenoyl-CoA. Electron-transferring flavoprotein + Propanoyl-CoA <=> Reduced electron-transferring flavoprotein + Propenoyl-CoA (R04432, EC 1.3.8.1). Catalysed by butyryl-CoA dehydrogenase: ACADS (123852997). Alternatively: Propanoyl-CoA + Oxygen <=> Propenoyl-CoA + Hydrogen peroxide (R12356, EC 1.3.3.6). Catalysed by acyl-CoA oxidase: ACOX3 (123848746), ACOX1 (123853749).
Step 2: Propenoyl-CoA <=> 3-Hydroxypropionyl-CoA. 3-Hydroxypropionyl-CoA <=> Propenoyl-CoA + H2O (R03045, EC 4.2.1.17). Catalysed by enoyl-CoA hydratase: ECHS1 (123846978); enoyl-CoA hydratase / 3-hydroxyacyl-CoA dehydrogenase / 3,2-trans-enoyl-CoA isomerase: EHHADH (123863548); enoyl-CoA hydratase / long-chain 3-hydroxyacyl-CoA dehydrogenase: HADHA (123850893).
Step 3: 3-Hydroxypropionyl-CoA => 3-Hydroxypropanoate. 3-Hydroxypropanoate + CoA <=> 3-Hydroxypropionyl-CoA + H2O (R03158, EC 3.1.2.4). Catalysed by 3-hydroxyisobutyryl-CoA hydrolase: HIBCH (123839016).
Step 4: 3-Hydroxypropanoate <=> 3-Oxopropanoate. Reaction R01608.
Step 5: 3-Oxopropanoate => Acetyl-CoA. 3-Oxopropanoate + CoA + NAD+ <=> Acetyl-CoA + CO2 + NADH + H+ (R00705, EC 1.2.1.18, 1.2.1.27). Catalysed by malonate-semialdehyde dehydrogenase (acetylating) / methylmalonate-semialdehyde dehydrogenase: ALDH6A1 (123861778). Alternatively: 3-Oxopropanoate + CoA + NADP+ <=> Acetyl-CoA + CO2 + NADPH + H+ (R00706, EC 1.2.1.18). Catalysed by malonate-semialdehyde dehydrogenase (acetylating) / methylmalonate-semialdehyde dehydrogenase: ALDH6A1.

Propanoyl-CoA metabolism, propanoyl-CoA => succinyl-CoA (module M00741, partly present):
Step 1: Propanoyl-CoA => (S)-Methylmalonyl-CoA. ATP + Propanoyl-CoA + HCO3- <=> ADP + Orthophosphate + (S)-Methylmalonyl-CoA (R01859, EC 6.4.1.3). Catalysed by propionyl-CoA carboxylase alpha subunit: PCCA (123839866); propionyl-CoA carboxylase beta subunit: PCCB (123863795).
Step 2: (S)-Methylmalonyl-CoA <=> (R)-Methylmalonyl-CoA. Reaction R02765.
Step 3: (R)-Methylmalonyl-CoA <=> Succinyl-CoA (R00833, EC 5.4.99.2). Catalysed by methylmalonyl-CoA mutase: MMUT (123837795).

Further reactions:
- Propanoyl-CoA <=> Propionyladenylate. Propionyladenylate + CoA <=> AMP + Propanoyl-CoA (R00926, EC 6.2.1.1, 6.2.1.17). Catalysed by acetyl-CoA synthetase: ACSS1 (123851490), ACSS2 (123851712); propionyl-CoA synthetase: ACSS3 (123843463).
- Propionyladenylate <=> Propanoate. ATP + Propanoate <=> Diphosphate + Propionyladenylate (R01354, EC 6.2.1.1, 6.2.1.17). Catalysed by acetyl-CoA synthetase: ACSS1, ACSS2; propionyl-CoA synthetase: ACSS3.
- Thiamin diphosphate + 2-Oxobutanoate => 2-(alpha-Hydroxypropyl)thiamine diphosphate. 2-Oxobutanoate + Thiamin diphosphate <=> 2-(alpha-Hydroxypropyl)thiamine diphosphate + CO2 (R10996, EC 1.2.4.4). Catalysed by 2-oxoisovalerate dehydrogenase E1 component subunit alpha: BCKDHA (123855692).
- 2-(alpha-Hydroxypropyl)thiamine diphosphate + Enzyme N6-(lipoyl)lysine <=> Enzyme N6-(S-propyldihydrolipoyl)lysine + Thiamin diphosphate (R10997, EC 1.2.4.4). Catalysed by 2-oxoisovalerate dehydrogenase E1 component subunit alpha: BCKDHA.
- Enzyme N6-(S-propyldihydrolipoyl)lysine => Enzyme N6-(dihydrolipoyl)lysine + Propanoyl-CoA. Propanoyl-CoA + Enzyme N6-(dihydrolipoyl)lysine <=> CoA + Enzyme N6-(S-propyldihydrolipoyl)lysine (R10998, EC 2.3.1.168). Catalysed by 2-oxoisovalerate dehydrogenase E2 component (dihydrolipoyl transacylase): DBT (123859337).
- Enzyme N6-(dihydrolipoyl)lysine => Enzyme N6-(lipoyl)lysine. Enzyme N6-(dihydrolipoyl)lysine + NAD+ <=> Enzyme N6-(lipoyl)lysine + NADH + H+ (R07618, EC 1.8.1.4). Catalysed by dihydrolipoyl dehydrogenase: DLD (123835706).
- beta-Alanine <=> 3-Oxopropanoate. beta-Alanine + 2-Oxoglutarate <=> 3-Oxopropanoate + L-Glutamate (R00908, EC 2.6.1.19). Catalysed by 4-aminobutyrate aminotransferase / (S)-3-amino-2-methylpropionate transaminase: ABAT (123844442).
- Acetyl-CoA => Malonyl-CoA. ATP + Acetyl-CoA + HCO3- <=> ADP + Orthophosphate + Malonyl-CoA (R00742, EC 6.4.1.2). Catalysed by acetyl-CoA carboxylase / biotin carboxylase 2: ACACB (123852982); acetyl-CoA carboxylase / biotin carboxylase 1: ACACA (123854757).
- Malonyl-CoA => Acetyl-CoA. Malonyl-CoA <=> Acetyl-CoA + CO2 (R00233, EC 4.1.1.9). Catalysed by malonyl-CoA decarboxylase: MLYCD (123855218).
- (S)-Methylmalonyl-CoA => Propanoyl-CoA. (S)-Methylmalonyl-CoA <=> Propanoyl-CoA + CO2 (R00923, EC 4.1.1.-). Catalysed by ethylmalonyl-CoA/methylmalonyl-CoA decarboxylase: ECHDC1 (123836586).
- (S)-Methylmalonate semialdehyde => Propanoyl-CoA. (S)-Methylmalonate semialdehyde + CoA + NAD+ <=> Propanoyl-CoA + CO2 + NADH + H+ (R00935, EC 1.2.1.27). Catalysed by malonate-semialdehyde dehydrogenase (acetylating) / methylmalonate-semialdehyde dehydrogenase: ALDH6A1.
- Succinate <=> Succinyl-CoA. GTP + Succinate + CoA <=> GDP + Orthophosphate + Succinyl-CoA (R00432, EC 6.2.1.4). Catalysed by succinyl-CoA synthetase alpha subunit: SUCLG1 (123851125); succinyl-CoA synthetase beta subunit: SUCLG2 (123833648), SUCLA2 (123839726).
